Heme biosynthesis in Psychroflexus torquis ATCC 700755

Genome GCF_000153485.2 (Bacteroidota); 12 of 14 orthologous groups present.

- GlnS, Glutamyl-tRNA synthetase (COG0008; EC 6.1.1.17): P700755_RS08325 (WP_015024244.1, 557 aa), P700755_RS08765 (WP_015024319.1, 505 aa)
- HemA, Glutamyl-tRNA reductase (COG0373; EC 1.2.1.70): P700755_RS06280 (WP_015023895.1, 416 aa)
- HemL, Glutamate-1-semialdehyde aminotransferase (COG0001; EC 5.4.3.8): P700755_RS02135 (WP_015023109.1, 429 aa)
- HemB, Delta-aminolevulinic acid dehydratase (porphobilinogen synthase) (COG0113; EC 4.2.1.24): P700755_RS09630 (WP_015024478.1, 328 aa)
- HemC, Porphobilinogen deaminase (COG0181; EC 2.5.1.61): P700755_RS06275 (WP_015023894.1, 302 aa)
- HemD, Uroporphyrinogen-III synthase (COG1587; EC 4.2.1.75): P700755_RS04865 (WP_015023620.1, 245 aa), P700755_RS06270 (WP_015023893.1, 216 aa)
- HemE, Uroporphyrinogen-III decarboxylase (COG0407; EC 4.1.1.37): P700755_RS09635 (WP_015024479.1, 340 aa)
- HemF, Coproporphyrinogen III oxidase, oxygen-dependent (COG0408; EC 1.3.3.3): P700755_RS09040 (WP_015024365.1, 300 aa)
- HemN, Coproporphyrinogen III oxidase, SAM-dependent (COG0635; EC 1.3.98.3): P700755_RS04025 (WP_015023460.1, 376 aa), P700755_RS12655 (WP_015025049.1, 456 aa)
- FldA, Protoporphyrinogen IX dehydrogenase (menaquionone) (COG0716; EC 1.3.5.3): P700755_RS08520 (WP_015024278.1, 731 aa)
- HemJ, Protoporphyrinogen oxidase HemJ (COG1981; EC 1.3.99.-): P700755_RS09615 (WP_015024475.1, 181 aa)
- HemH, Protoheme ferro-lyase (ferrochelatase) (COG0276; EC 4.99.1.1): P700755_RS09605 (WP_015024473.1, 345 aa)
Not found in this genome: HemY (COG1232), CysG2 (COG1648)
